Organism: Nitratireductor basaltis. Proteins placed by automatic annotation (unreviewed entries).

Member: anhydro-N-acetylmuramic acid kinase (EC 2.7.1.170). Genes: anmK (EL18_01519, A0A084UBZ8)
  1,6-anhydro-N-acetyl-beta-muramate + ATP + H2O = N-acetyl-D-muramate 6-phosphate + ADP + H(+) [RHEA:24952]

Pathway: peptidoglycan recycling (cell wall biogenesis) in Nitratireductor basaltis.
